Protein export - Bradyrhizobium arachidis
KEGG pathway barh03060
Organism: Bradyrhizobium arachidis (Prokaryotes > Bacteria > Alphaproteobacteria > Bradyrhizobium)
Projected from a reference pathway through KEGG orthologs, so not all of it need apply to this organism.
Class: Genetic Information Processing > Folding, sorting and degradation

The protein export is the active transport of proteins from the cytoplasm to the exterior of the cell, or to the periplasmic compartment in Gram-negative bacteria. The sec dependent pathway is the general protein export system that transports newly synthesized proteins into or across the cell membrane. The translocation channel is formed from a conserved trimeric membrane protein complex, called the Sec61/SecY complex. The twin-arginine translocation (Tat) pathway is another protein transport system that transports folded proteins in bacteria, archaea, and chloroplasts. Many Tat systems comprise three functionally different membrane proteins, TatA, TatB, and TatC, but TatA and TatE seem to have overlapping functions, with TatA having by far the more important role.

Genes
- ffs (WN72_03775): signal recognition particle 4.5S RNA [K01983]
- WN72_03000: preprotein translocase subunit SecA [K03070; EC 7.4.2.8]
- WN72_01035: protein-export chaperone SecB [K03071]
- secD (WN72_26645): protein translocase subunit SecD [K03072]
- WN72_31790: preprotein translocase subunit SecD [K03072]
- WN72_30135: preprotein translocase subunit SecE [K03073]
- secF (WN72_26640): protein translocase subunit SecF [K03074]
- WN72_26995: preprotein translocase subunit SecG [K03075]
- WN72_29945: preprotein translocase subunit SecY [K03076]
- lepB (WN72_28195): signal peptidase I [K03100; EC 3.4.21.89]
- lepB (WN72_31380): signal peptidase I [K03100; EC 3.4.21.89]
- lepB (WN72_45440): signal peptidase I [K03100; EC 3.4.21.89]
- WN72_42570: signal peptidase II [K03101; EC 3.4.23.36]
- WN72_01885: signal recognition particle protein [K03106; EC 3.6.5.4]
- WN72_01925: signal recognition particle-docking protein FtsY [K03110]
- WN72_26725: twin-arginine translocase TatA/TatE family subunit [K03116]
- tatB (WN72_26720): twin-arginine translocase subunit TatB [K03117]
- tatC (WN72_26715): twin-arginine translocase subunit TatC [K03118]
- yajC (WN72_26650): preprotein translocase subunit YajC [K03210]
- WN72_03880: membrane protein insertase YidC [K03217]
